Citric Acid Cycle in Comamonas serinivorans DSM 26136
Subsystem of EMBL GEMs Comamonas serinivorans DSM 26136, a genome-scale metabolic model of Comamonas serinivorans DSM 26136. It holds 11 reactions and 17 genes.
The model file names no subsystems; reactions are grouped by the subsystem or pathway that their identifiers have in BiGG, VMH, KEGG or MetaCyc, so a group may be only a fragment of its pathway.

reaction | equation | compartment | EC | gene rule | PMID
AKGDb: Oxoglutarate dehydrogenase (dihydrolipoamide S-succinyltransferase) | CoA + S Succinyldihydrolipoamide -> Succinyl-CoA + Dihydrolipoamide | cytosol | 2.3.1.61 | WP_087278679.1 | -
SUCOAS: Succinyl-CoA synthetase (ADP-forming) | ATP + CoA + Succinate <-> ADP + Phosphate + Succinyl-CoA | cytosol | 6.2.1.5 | WP_087275705.1 and WP_087275708.1 | -
FUM: Fumarase | Fumarate + H2O <-> L-Malate | cytosol | 4.2.1.2 | WP_087280848.1 or WP_087281032.1 | -
MDH: Malate dehydrogenase | L-Malate + NAD+ <-> H+ + NADH + Oxaloacetate | cytosol | 1.1.1.37 | WP_087278900.1 or WP_087281662.1 | -
CS: Citrate synthase | Acetyl-CoA + H2O + Oxaloacetate -> Citrate + CoA + H+ | cytosol | 2.3.3.3 | WP_087281674.1 or WP_087282407.1 | -
ACONT: Aconitase | Citrate <-> Isocitrate | cytosol | 4.2.1.3 | WP_087281655.1 or WP_087282052.1 | -
ACONTb: Aconitase (half-reaction B, Isocitrate hydro-lyase) | Cis-Aconitate + H2O <-> Isocitrate | cytosol | 4.2.1.3 | WP_087281655.1 or WP_087282052.1 | -
ICDHyr: Isocitrate dehydrogenase (NADP) | Isocitrate + NADP+ <-> 2-Oxoglutarate + CO2 + NADPH | cytosol | 1.1.1.42 | WP_087281984.1 | -
ACONTa: Aconitase (half-reaction A, Citrate hydro-lyase) | Citrate <-> Cis-Aconitate + H2O | cytosol | 4.2.1.3 | WP_087281655.1 or WP_087282052.1 | -
CITL: Citrate lyase | Citrate -> Acetate + Oxaloacetate | cytosol | 4.1.3.6 | WP_087282157.1 | -
SUCD1: Succinate dehydrogenase | FADH2 + Fumarate -> FAD + Succinate | cytosol | 1.3.5.1 | WP_087281666.1 and WP_087281668.1 and WP_087281670.1 and WP_087281672.1 | -

Genes: WP_087281655.1, WP_087282052.1, WP_087278679.1, WP_087282157.1, WP_087281674.1, WP_087282407.1, WP_087280848.1, WP_087281032.1, WP_087281984.1, WP_087278900.1, WP_087281662.1, WP_087281666.1, WP_087281668.1, WP_087281670.1, WP_087281672.1, WP_087275705.1, WP_087275708.1